7-cyano-7-deazaguanine biosynthesis in Flavobacterium cheniae

Class: Purine metabolism. Proteins placed by automatic annotation (unreviewed entries).

Member: 6-carboxytetrahydropterin synthase (EC 4.1.2.50). Genes: IP97_01816 (A0A562KFP4), IP97_00575 (A0A562KNY8)
  7,8-dihydroneopterin 3'-triphosphate + H2O = 6-carboxy-5,6,7,8-tetrahydropterin + triphosphate + acetaldehyde + 2 H(+) [RHEA:27966]
Member: 7-carboxy-7-deazaguanine synthase (EC 4.3.99.3). Genes: queE (IP97_01628, A0A562KFH5)
  6-carboxy-5,6,7,8-tetrahydropterin + H(+) = 7-carboxy-7-carbaguanine + NH4(+) [RHEA:27974]
